Lysine biosynthesis - Gracilinema caldarium
KEGG pathway scd00300
Organism: Gracilinema caldarium (Prokaryotes > Bacteria > Spirochaetota > Gracilinema)
Projected from a reference pathway through KEGG orthologs, so not all of it need apply to this organism.
Class: Metabolism > Amino acid metabolism

Lysine biosynthesis, DAP aminotransferase pathway, aspartate => lysine (module M00527, complete in this genome):
1. L-Aspartate => 4-Phospho-L-aspartate. ATP + L-Aspartate <=> ADP + 4-Phospho-L-aspartate (R00480, EC 2.7.2.4). Catalysed by aspartate kinase: Spica_0947, Spica_1546; bifunctional aspartokinase / homoserine dehydrogenase 1: Spica_1320, Spica_1546.
2. 4-Phospho-L-aspartate => L-Aspartate 4-semialdehyde. L-Aspartate 4-semialdehyde + Orthophosphate + NADP+ <=> 4-Phospho-L-aspartate + NADPH + H+ (R02291, EC 1.2.1.11). Catalysed by aspartate-semialdehyde dehydrogenase: Spica_0950.
3. L-Aspartate 4-semialdehyde => (2S,4S)-4-Hydroxy-2,3,4,5-tetrahydrodipicolinate. L-Aspartate 4-semialdehyde + Pyruvate <=> (2S,4S)-4-Hydroxy-2,3,4,5-tetrahydrodipicolinate + H2O (R10147, EC 4.3.3.7). Catalysed by 4-hydroxy-tetrahydrodipicolinate synthase: Spica_0949.
4. (2S,4S)-4-Hydroxy-2,3,4,5-tetrahydrodipicolinate => 2,3,4,5-Tetrahydrodipicolinate. 2,3,4,5-Tetrahydrodipicolinate + NAD+ + H2O <=> (2S,4S)-4-Hydroxy-2,3,4,5-tetrahydrodipicolinate + NADH + H+ (R04198, EC 1.17.1.8). Catalysed by 4-hydroxy-tetrahydrodipicolinate reductase: Spica_0948. Alternatively: 2,3,4,5-Tetrahydrodipicolinate + NADP+ + H2O <=> (2S,4S)-4-Hydroxy-2,3,4,5-tetrahydrodipicolinate + NADPH + H+ (R04199, EC 1.17.1.8). Catalysed by 4-hydroxy-tetrahydrodipicolinate reductase: Spica_0948.
5. 2,3,4,5-Tetrahydrodipicolinate <=> LL-2,6-Diaminoheptanedioate. LL-2,6-Diaminoheptanedioate + 2-Oxoglutarate <=> 2,3,4,5-Tetrahydrodipicolinate + L-Glutamate + H2O (R07613, EC 2.6.1.83). Catalysed by LL-diaminopimelate aminotransferase: Spica_0952.
6. LL-2,6-Diaminoheptanedioate <=> meso-2,6-Diaminoheptanedioate (R02735, EC 5.1.1.7). Catalysed by diaminopimelate epimerase: Spica_0982.
7. meso-2,6-Diaminoheptanedioate => L-Lysine. meso-2,6-Diaminoheptanedioate <=> L-Lysine + CO2 (R00451, EC 4.1.1.20). Catalysed by diaminopimelate decarboxylase: Spica_0951.

Lysine biosynthesis, succinyl-DAP pathway, aspartate => lysine (module M00016, partly present):
1. L-Aspartate => 4-Phospho-L-aspartate. Reaction R00480 (Spica_0947, Spica_1546, Spica_1320), as in step 1 of module M00527.
2. 4-Phospho-L-aspartate => L-Aspartate 4-semialdehyde. Reaction R02291 (Spica_0950), as in step 2 of module M00527.
3. L-Aspartate 4-semialdehyde => (2S,4S)-4-Hydroxy-2,3,4,5-tetrahydrodipicolinate. Reaction R10147 (Spica_0949), as in step 3 of module M00527.
4. (2S,4S)-4-Hydroxy-2,3,4,5-tetrahydrodipicolinate => 2,3,4,5-Tetrahydrodipicolinate. Reaction R04198 (Spica_0948), as in step 4 of module M00527. Alternatively: Reaction R04199 (Spica_0948), as in step 4 of module M00527.
5. 2,3,4,5-Tetrahydrodipicolinate => N-Succinyl-2-L-amino-6-oxoheptanedioate. Reaction R04365. No gene is listed for this step.
6. N-Succinyl-2-L-amino-6-oxoheptanedioate <=> N-Succinyl-LL-2,6-diaminoheptanedioate. N-Succinyl-LL-2,6-diaminoheptanedioate + 2-Oxoglutarate <=> N-Succinyl-2-L-amino-6-oxoheptanedioate + L-Glutamate (R04475, EC 2.6.1.17). Catalysed by acetylornithine/N-succinyldiaminopimelate aminotransferase: Spica_0886.
7. N-Succinyl-LL-2,6-diaminoheptanedioate => LL-2,6-Diaminoheptanedioate. N-Succinyl-LL-2,6-diaminoheptanedioate + H2O <=> Succinate + LL-2,6-Diaminoheptanedioate (R02734, EC 3.5.1.18). Catalysed by succinyl-diaminopimelate desuccinylase: Spica_0752.
8. LL-2,6-Diaminoheptanedioate <=> meso-2,6-Diaminoheptanedioate. Reaction R02735 (Spica_0982), as in step 6 of module M00527.
9. meso-2,6-Diaminoheptanedioate => L-Lysine. Reaction R00451 (Spica_0951), as in step 7 of module M00527.

Further reactions:
meso-2,6-Diaminoheptanedioate => UDP-N-acetylmuramoyl-L-alanyl-gamma-D-glutamyl-meso-2,6-diaminopimelate. ATP + UDP-N-acetylmuramoyl-L-alanyl-D-glutamate + meso-2,6-Diaminoheptanedioate <=> ADP + Orthophosphate + UDP-N-acetylmuramoyl-L-alanyl-gamma-D-glutamyl-meso-2,6-diaminopimelate (R02788, EC 6.3.2.13). Catalysed by UDP-N-acetylmuramoyl-L-alanyl-D-glutamate--2,6-diaminopimelate ligase: Spica_0984.
UDP-N-acetylmuramoyl-L-alanyl-gamma-D-glutamyl-meso-2,6-diaminopimelate => UDP-N-acetylmuramoyl-L-alanyl-D-glutamyl-6-carboxy-L-lysyl-D-alanyl-D-alanine. ATP + UDP-N-acetylmuramoyl-L-alanyl-gamma-D-glutamyl-meso-2,6-diaminopimelate + D-Alanyl-D-alanine <=> ADP + Orthophosphate + UDP-N-acetylmuramoyl-L-alanyl-D-glutamyl-6-carboxy-L-lysyl-D-alanyl-D-alanine (R04617, EC 6.3.2.10). Catalysed by UDP-N-acetylmuramoyl-tripeptide--D-alanyl-D-alanine ligase: Spica_1686.
L-Homoserine <=> L-Aspartate 4-semialdehyde. L-Homoserine + NAD+ <=> L-Aspartate 4-semialdehyde + NADH + H+ (R01773, EC 1.1.1.3). Catalysed by bifunctional aspartokinase / homoserine dehydrogenase 1: Spica_1320, Spica_1546.
L-Homoserine <=> L-Aspartate 4-semialdehyde. L-Homoserine + NADP+ <=> L-Aspartate 4-semialdehyde + NADPH + H+ (R01775, EC 1.1.1.3). Catalysed by bifunctional aspartokinase / homoserine dehydrogenase 1: Spica_1320, Spica_1546.

Compounds on the reference map, across all species:
Acetyl-CoA; 2-Oxoglutarate; L-Lysine; L-Aspartate; L-Homoserine; 2-Oxoadipate; L-Aspartate 4-semialdehyde; N6-(L-1,3-Dicarboxypropyl)-L-lysine; LL-2,6-Diaminoheptanedioate; meso-2,6-Diaminoheptanedioate; L-2-Aminoadipate; (R)-2-Hydroxybutane-1,2,4-tricarboxylate; 4-Phospho-L-aspartate; L-2-Amino-6-oxoheptanedioate; 2,3,4,5-Tetrahydrodipicolinate; (Z)-But-1-ene-1,2,4-tricarboxylate; L-2-Aminoadipate 6-semialdehyde; N6-Acetyl-LL-2,6-diaminoheptanedioate; N-Succinyl-LL-2,6-diaminoheptanedioate; N-Succinyl-2-L-amino-6-oxoheptanedioate; UDP-N-acetylmuramoyl-L-alanyl-gamma-D-glutamyl-meso-2,6-diaminopimelate; UDP-N-acetylmuramoyl-L-alanyl-D-glutamyl-6-carboxy-L-lysyl-D-alanyl-D-alanine; alpha-Aminoadipoyl-S-acyl enzyme; N-Acetyl-L-2-amino-6-oxopimelate; L-2-Aminoadipate adenylate; Homoisocitrate; L-Pyrrolysine; LysW-gamma-L-alpha-aminoadipate; LysW-gamma-L-alpha-aminoadipyl 6-phosphate; LysW-gamma-L-alpha-aminoadipate 6-semialdehyde; LysW-gamma-L-lysine; (2S,4S)-4-Hydroxy-2,3,4,5-tetrahydrodipicolinate; (2R,3R)-3-Methylornithine; (2R,3R)-3-Methylornithinyl-N6-lysine; (2R,3R)-3-Methylglutamyl-5-semialdehyde-N6-lysine

Modules complete in this genome:
Lysine biosynthesis, DAP aminotransferase pathway, aspartate => lysine (M00527)

Related pathways:
Glycolysis / Gluconeogenesis; Citrate cycle (TCA cycle); Alanine, aspartate and glutamate metabolism; Glycine, serine and threonine metabolism; Lysine degradation; Peptidoglycan biosynthesis; Pyruvate metabolism
